Solute transport
Vanilla planifolia, MapMan bin assignment (PLAZA 5.0)

Identifier: 24
Child terms with annotated genes: Solute transport > primary active transport (178); Solute transport > carrier-mediated transport (797); Solute transport > channels (159); Solute transport > porins (15)

Solute transport > primary active transport (178):
HPP92_000002, HPP92_000248, HPP92_000530, HPP92_000553, HPP92_000603, HPP92_000662, HPP92_000684, HPP92_000992, HPP92_000995, HPP92_001180, HPP92_001440, HPP92_001487, HPP92_001540, HPP92_001711, HPP92_001712, HPP92_001827, HPP92_001854, HPP92_002244, HPP92_002323, HPP92_002330, HPP92_002647, HPP92_002773, HPP92_003632, HPP92_003634, HPP92_003644,
HPP92_004019, HPP92_004022, HPP92_004237, HPP92_004259, HPP92_004321, HPP92_004426, HPP92_004734, HPP92_004829, HPP92_005212, HPP92_005213, HPP92_005222, HPP92_005258, HPP92_005310, HPP92_005500, HPP92_005501, HPP92_005510, HPP92_006112, HPP92_006342, HPP92_006373, HPP92_006462, HPP92_006676, HPP92_007176, HPP92_007246, HPP92_007347, HPP92_008178,
HPP92_008210, HPP92_008218, HPP92_008292, HPP92_008293, HPP92_008294, HPP92_010142, HPP92_010325, HPP92_010437, HPP92_010460, HPP92_010895, HPP92_011059, HPP92_011395, HPP92_011598, HPP92_011656, HPP92_011725, HPP92_012976, HPP92_013071, HPP92_013199, HPP92_013754, HPP92_013760, HPP92_014252, HPP92_014253, HPP92_014259, HPP92_014260, HPP92_014322,
HPP92_014810, HPP92_014811, HPP92_014939, HPP92_015075, HPP92_015171, HPP92_015372, HPP92_015534, HPP92_015566, HPP92_015799, HPP92_015809, HPP92_015868, HPP92_016104, HPP92_016375, HPP92_016425, HPP92_017112, HPP92_017306, HPP92_017307, HPP92_017405, HPP92_017420, HPP92_017421, HPP92_017506, HPP92_018281, HPP92_018282, HPP92_018306, HPP92_018309,
HPP92_018372, HPP92_018775, HPP92_018824, HPP92_019083, HPP92_019128, HPP92_019346, HPP92_019406, HPP92_019408, HPP92_019657, HPP92_019718, HPP92_019722, HPP92_019970, HPP92_019971, HPP92_020007, HPP92_020414, HPP92_020516, HPP92_020533, HPP92_020629, HPP92_020632, HPP92_020652, HPP92_020912, HPP92_021057, HPP92_021067, HPP92_021152, HPP92_021153,
HPP92_021166, HPP92_021204, HPP92_021449, HPP92_021491, HPP92_021528, HPP92_021643, HPP92_021756, HPP92_021810, HPP92_021864, HPP92_021931, HPP92_021938, HPP92_021965, HPP92_022011, HPP92_022123, HPP92_022135, HPP92_022913, HPP92_022973, HPP92_023009, HPP92_023403, HPP92_023664, HPP92_024067, HPP92_024082, HPP92_024135, HPP92_024460, HPP92_024522,
HPP92_024594, HPP92_024605, HPP92_024607, HPP92_025131, HPP92_025182, HPP92_025223, HPP92_025340, HPP92_025567, HPP92_025599, HPP92_025639, HPP92_025700, HPP92_025820, HPP92_025917, HPP92_025957, HPP92_026063, HPP92_026065, HPP92_026095, HPP92_026181, HPP92_026364, HPP92_026378, HPP92_026418, HPP92_026769, HPP92_027897, HPP92_027953, HPP92_027954,
HPP92_028190, HPP92_028241, HPP92_028243

Solute transport > carrier-mediated transport (797):
HPP92_004150, HPP92_022439, HPP92_027735, HPP92_009234, HPP92_021186, HPP92_012905, HPP92_011462, HPP92_020187, HPP92_027810, HPP92_010440, HPP92_015488, HPP92_014584, HPP92_019252, HPP92_003252, HPP92_002737, HPP92_018810, HPP92_019742, HPP92_010060, HPP92_015260, HPP92_010002, HPP92_026070, HPP92_004568, HPP92_010877, HPP92_010708, HPP92_018043,
HPP92_022546, HPP92_028716, HPP92_001035, HPP92_022800, HPP92_008643, HPP92_015332, HPP92_016544, HPP92_009898, HPP92_000148, HPP92_022846, HPP92_015342, HPP92_025027, HPP92_020053, HPP92_020862, HPP92_023483, HPP92_022769, HPP92_005458, HPP92_024495, HPP92_002114, HPP92_007279, HPP92_022205, HPP92_017332, HPP92_007670, HPP92_013047, HPP92_019764,
HPP92_005784, HPP92_013551, HPP92_004643, HPP92_014703, HPP92_009104, HPP92_024165, HPP92_000477, HPP92_012365, HPP92_020405, HPP92_017788, HPP92_016082, HPP92_000149, HPP92_012534, HPP92_025267, HPP92_017564, HPP92_018093, HPP92_002063, HPP92_004425, HPP92_001618, HPP92_004143, HPP92_027046, HPP92_013489, HPP92_012368, HPP92_016396, HPP92_015125,
HPP92_019211, HPP92_022813, HPP92_009025, HPP92_021858, HPP92_014741, HPP92_022858, HPP92_002174, HPP92_018187, HPP92_025213, HPP92_006438, HPP92_016600, HPP92_020136, HPP92_026071, HPP92_019343, HPP92_011763, HPP92_008542, HPP92_025129, HPP92_022803, HPP92_025541, HPP92_012931, HPP92_021185, HPP92_024040, HPP92_015905, HPP92_009287, HPP92_001163,
HPP92_006798, HPP92_006848, HPP92_019720, HPP92_011295, HPP92_017551, HPP92_004388, HPP92_020404, HPP92_028100, HPP92_008390, HPP92_009510, HPP92_000194, HPP92_015066, HPP92_017654, HPP92_016079, HPP92_011345, HPP92_019816, HPP92_000348, HPP92_019741, HPP92_022514, HPP92_009791, HPP92_013907, HPP92_000708, HPP92_026345, HPP92_004166, HPP92_017437,
HPP92_020207, HPP92_010135, HPP92_021907, HPP92_000752, HPP92_014854, HPP92_027845, HPP92_019474, HPP92_014837, HPP92_024970, HPP92_007669, HPP92_014565, HPP92_023890, HPP92_018783, HPP92_000265, HPP92_022820, HPP92_006245, HPP92_020566, HPP92_011469, HPP92_016821, HPP92_008174, HPP92_002367, HPP92_022196, HPP92_007913, HPP92_026851, HPP92_002522,
HPP92_012433, HPP92_008887, HPP92_000589, HPP92_010525, HPP92_012973, HPP92_024598, HPP92_019029, HPP92_002457, HPP92_024363, HPP92_028706, HPP92_017713, HPP92_017190, HPP92_022257, HPP92_022738, HPP92_027042, HPP92_027541, HPP92_013875, HPP92_011408, HPP92_028457, HPP92_008099, HPP92_009212, HPP92_019062, HPP92_001445, HPP92_008296, HPP92_022545,
HPP92_005544, HPP92_004428, HPP92_010743, HPP92_003042, HPP92_012566, HPP92_025759, HPP92_011936, HPP92_026846, HPP92_013253, HPP92_022735, HPP92_020854, HPP92_003593, HPP92_007874, HPP92_007935, HPP92_015134, HPP92_000264, HPP92_006988, HPP92_016397, HPP92_005943, HPP92_012531, HPP92_027594, HPP92_010336, HPP92_002604, HPP92_024554, HPP92_026424,
HPP92_026723, HPP92_000416, HPP92_021177, HPP92_001545, HPP92_004770, HPP92_020987, HPP92_014725, HPP92_022832, HPP92_000552, HPP92_011406, HPP92_000326, HPP92_000337, HPP92_011256, HPP92_000916, HPP92_001191, HPP92_023204, HPP92_022040, HPP92_012706, HPP92_028170, HPP92_004886, HPP92_019589, HPP92_002313, HPP92_000501, HPP92_014809, HPP92_012627,
HPP92_009160, HPP92_011931, HPP92_006989, HPP92_014357, HPP92_025187, HPP92_024047, HPP92_014869, HPP92_021085, HPP92_008984, HPP92_000242, HPP92_028116, HPP92_008694, HPP92_018428, HPP92_008569, HPP92_026125, HPP92_020510, HPP92_023507, HPP92_013488, HPP92_011260, HPP92_006797, HPP92_027341, HPP92_016400, HPP92_010742, HPP92_000858, HPP92_020870,
HPP92_006356, HPP92_012366, HPP92_018314, HPP92_021587, HPP92_004619, HPP92_015495, HPP92_000328, HPP92_023443, HPP92_007894, HPP92_019478, HPP92_023452, HPP92_023803, HPP92_020784, HPP92_001346, HPP92_021607, HPP92_026169, HPP92_013788, HPP92_006150, HPP92_012012, HPP92_001991, HPP92_000172, HPP92_012487, HPP92_008999, HPP92_013281, HPP92_003188,
HPP92_011235, HPP92_012521, HPP92_010606, HPP92_020478, HPP92_004884, HPP92_015432, HPP92_017938, HPP92_011206, HPP92_015510, HPP92_000147, HPP92_001903, HPP92_005521, HPP92_019547, HPP92_003139, HPP92_003707, HPP92_003654, HPP92_003339, HPP92_019267, HPP92_000349, HPP92_007564, HPP92_019724, HPP92_017567, HPP92_008053, HPP92_017858, HPP92_012493,
HPP92_001771, HPP92_016118, HPP92_004767, HPP92_000910, HPP92_018235, HPP92_017548, HPP92_024972, HPP92_005543, HPP92_004964, HPP92_018225, HPP92_022549, HPP92_024019, HPP92_019711, HPP92_018573, HPP92_019996, HPP92_003621, HPP92_007788, HPP92_019605, HPP92_026842, HPP92_017504, HPP92_017543, HPP92_007815, HPP92_012358, HPP92_025271, HPP92_011385,
HPP92_004958, HPP92_011984, HPP92_013176, HPP92_021025, HPP92_015739, HPP92_015447, HPP92_000263, HPP92_005287, HPP92_007688, HPP92_008776, HPP92_003041, HPP92_009079, HPP92_011956, HPP92_025466, HPP92_024178, HPP92_023544, HPP92_019740, HPP92_006130, HPP92_011007, HPP92_021815, HPP92_012904, HPP92_022968, HPP92_012576, HPP92_006693, HPP92_008469,
HPP92_019338, HPP92_000467, HPP92_008077, HPP92_013384, HPP92_020087, HPP92_000720, HPP92_020608, HPP92_019710, HPP92_003342, HPP92_023935, HPP92_016742, HPP92_023744, HPP92_007998, HPP92_024709, HPP92_014284, HPP92_002236, HPP92_024893, HPP92_004272, HPP92_022587, HPP92_011641, HPP92_020768, HPP92_020805, HPP92_025602, HPP92_017583, HPP92_013784,
HPP92_022535, HPP92_003579, HPP92_001660, HPP92_007943, HPP92_007270, HPP92_002017, HPP92_009886, HPP92_014583, HPP92_006424, HPP92_014575, HPP92_004404, HPP92_021581, HPP92_018184, HPP92_009766, HPP92_015853, HPP92_015358, HPP92_010203, HPP92_017026, HPP92_003705, HPP92_012033, HPP92_012736, HPP92_025346, HPP92_006731, HPP92_007895, HPP92_025660,
HPP92_021951, HPP92_025264, HPP92_000076, HPP92_012926, HPP92_007720, HPP92_025497, HPP92_008347, HPP92_027288, HPP92_011937, HPP92_024345, HPP92_004613, HPP92_002729, HPP92_025286, HPP92_016392, HPP92_025112, HPP92_024971, HPP92_003708, HPP92_005555, HPP92_021804, HPP92_003015, HPP92_024881, HPP92_020855, HPP92_001547, HPP92_026043, HPP92_019738,
HPP92_026870, HPP92_003370, HPP92_005638, HPP92_017213, HPP92_027789, HPP92_013406, HPP92_014563, HPP92_018002, HPP92_002008, HPP92_015738, HPP92_012403, HPP92_001323, HPP92_024872, HPP92_027999, HPP92_003678, HPP92_010951, HPP92_011951, HPP92_025717, HPP92_021816, HPP92_017374, HPP92_025287, HPP92_019150, HPP92_007905, HPP92_021187, HPP92_000336,
HPP92_022162, HPP92_018702, HPP92_017581, HPP92_018191, HPP92_006743, HPP92_025857, HPP92_010993, HPP92_000379, HPP92_025642, HPP92_028073, HPP92_005642, HPP92_010498, HPP92_016760, HPP92_016394, HPP92_025227, HPP92_025865, HPP92_001454, HPP92_026024, HPP92_013725, HPP92_012546, HPP92_000267, HPP92_025574, HPP92_004642, HPP92_000266, HPP92_016831,
HPP92_017227, HPP92_016739, HPP92_007653, HPP92_023575, HPP92_008717, HPP92_015117, HPP92_023482, HPP92_020630, HPP92_021181, HPP92_000825, HPP92_009717, HPP92_017657, HPP92_001220, HPP92_008809, HPP92_008539, HPP92_014783, HPP92_026143, HPP92_004644, HPP92_016393, HPP92_016536, HPP92_002867, HPP92_014942, HPP92_022030, HPP92_004795, HPP92_018828,
HPP92_008279, HPP92_004159, HPP92_013861, HPP92_018303, HPP92_004180, HPP92_024976, HPP92_022254, HPP92_002198, HPP92_007561, HPP92_002368, HPP92_019264, HPP92_028139, HPP92_002418, HPP92_011568, HPP92_014124, HPP92_013490, HPP92_008538, HPP92_007282, HPP92_024052, HPP92_009301, HPP92_022536, HPP92_008794, HPP92_019591, HPP92_016793, HPP92_018384,
HPP92_007881, HPP92_004588, HPP92_027066, HPP92_026072, HPP92_019061, HPP92_018189, HPP92_012985, HPP92_016401, HPP92_001797, HPP92_016427, HPP92_026042, HPP92_019870, HPP92_012434, HPP92_011985, HPP92_004411, HPP92_012983, HPP92_013847, HPP92_021818, HPP92_015974, HPP92_002241, HPP92_011564, HPP92_024115, HPP92_011461, HPP92_024162, HPP92_025032,
HPP92_003160, HPP92_014562, HPP92_010716, HPP92_009001, HPP92_024968, HPP92_015660, HPP92_026993, HPP92_002140, HPP92_019225, HPP92_024974, HPP92_017754, HPP92_006053, HPP92_003907, HPP92_021906, HPP92_022151, HPP92_007018, HPP92_011514, HPP92_019208, HPP92_009469, HPP92_019209, HPP92_014908, HPP92_023680, HPP92_022443, HPP92_024565, HPP92_013073,
HPP92_020461, HPP92_011553, HPP92_020924, HPP92_007455, HPP92_011239, HPP92_023217, HPP92_002810, HPP92_003043, HPP92_000636, HPP92_009706, HPP92_024975, HPP92_020258, HPP92_020725, HPP92_015804, HPP92_025587, HPP92_019104, HPP92_008805, HPP92_027595, HPP92_020997, HPP92_020218, HPP92_008389, HPP92_012605, HPP92_014279, HPP92_010867, HPP92_026354,
HPP92_021056, HPP92_022955, HPP92_009673, HPP92_017436, HPP92_014618, HPP92_019388, HPP92_024992, HPP92_013246, HPP92_019271, HPP92_024078, HPP92_007264, HPP92_007910, HPP92_022150, HPP92_017636, HPP92_024707, HPP92_015170, HPP92_008820, HPP92_006097, HPP92_018221, HPP92_021997, HPP92_012927, HPP92_003455, HPP92_011517, HPP92_009221, HPP92_005759,
HPP92_003307, HPP92_024973, HPP92_027949, HPP92_022747, HPP92_012488, HPP92_019320, HPP92_007558, HPP92_012774, HPP92_025348, HPP92_017622, HPP92_023484, HPP92_023831, HPP92_011594, HPP92_021225, HPP92_002798, HPP92_000422, HPP92_025162, HPP92_007408, HPP92_011274, HPP92_020562, HPP92_012984, HPP92_027363, HPP92_000832, HPP92_004492, HPP92_011633,
HPP92_006667, HPP92_012792, HPP92_022764, HPP92_017688, HPP92_025568, HPP92_002447, HPP92_005987, HPP92_002429, HPP92_000086, HPP92_014359, HPP92_004498, HPP92_019904, HPP92_005905, HPP92_002430, HPP92_022979, HPP92_026662, HPP92_011879, HPP92_017024, HPP92_020462, HPP92_000711, HPP92_022624, HPP92_027692, HPP92_019746, HPP92_016395, HPP92_018188,
HPP92_022289, HPP92_011767, HPP92_000678, HPP92_017228, HPP92_025684, HPP92_026536, HPP92_015314, HPP92_004569, HPP92_011403, HPP92_014986, HPP92_014643, HPP92_017286, HPP92_020944, HPP92_002811, HPP92_006151, HPP92_025981, HPP92_004202, HPP92_015755, HPP92_010807, HPP92_004641, HPP92_012032, HPP92_001806, HPP92_018697, HPP92_011602, HPP92_017578,
HPP92_021083, HPP92_016803, HPP92_010998, HPP92_004973, HPP92_016411, HPP92_011405, HPP92_028660, HPP92_003340, HPP92_006692, HPP92_022046, HPP92_015351, HPP92_014836, HPP92_016352, HPP92_014718, HPP92_003210, HPP92_006991, HPP92_026963, HPP92_004061, HPP92_001221, HPP92_019908, HPP92_025892, HPP92_026044, HPP92_009749, HPP92_011407, HPP92_017569,
HPP92_015155, HPP92_027190, HPP92_007462, HPP92_017545, HPP92_000355, HPP92_008540, HPP92_010186, HPP92_007889, HPP92_005767, HPP92_016889, HPP92_004144, HPP92_015130, HPP92_012144, HPP92_022182, HPP92_007283, HPP92_008541, HPP92_006772, HPP92_008384, HPP92_023084, HPP92_017972, HPP92_025268, HPP92_021258, HPP92_015676, HPP92_011981, HPP92_013783,
HPP92_016322, HPP92_015700, HPP92_019814, HPP92_015089, HPP92_015404, HPP92_022757, HPP92_001782, HPP92_027369, HPP92_026551, HPP92_024343, HPP92_007992, HPP92_012359, HPP92_002137, HPP92_009514, HPP92_009132, HPP92_009860, HPP92_017810, HPP92_001066, HPP92_007879, HPP92_017795, HPP92_020828, HPP92_024991, HPP92_005401, HPP92_026685, HPP92_008570,
HPP92_020871, HPP92_020152, HPP92_021908, HPP92_021179, HPP92_012466, HPP92_005587, HPP92_012007, HPP92_006888, HPP92_005086, HPP92_017059, HPP92_024490, HPP92_005806, HPP92_019989, HPP92_002214, HPP92_023956, HPP92_019528, HPP92_020763, HPP92_022737, HPP92_022038, HPP92_011840, HPP92_020634, HPP92_013088

Solute transport > channels (159):
HPP92_000564, HPP92_000570, HPP92_000918, HPP92_000919, HPP92_001253, HPP92_001270, HPP92_001568, HPP92_001775, HPP92_001891, HPP92_001945, HPP92_003308, HPP92_003339, HPP92_003582, HPP92_003715, HPP92_004134, HPP92_004374, HPP92_004564, HPP92_005016, HPP92_005107, HPP92_005249, HPP92_005252, HPP92_005253, HPP92_005254, HPP92_005397, HPP92_005749,
HPP92_005997, HPP92_006032, HPP92_006415, HPP92_006507, HPP92_006558, HPP92_006633, HPP92_006838, HPP92_007149, HPP92_007436, HPP92_007571, HPP92_007587, HPP92_007701, HPP92_007962, HPP92_008023, HPP92_008031, HPP92_008135, HPP92_008728, HPP92_008796, HPP92_008797, HPP92_008808, HPP92_008972, HPP92_009166, HPP92_009627, HPP92_009808, HPP92_009833,
HPP92_010054, HPP92_010065, HPP92_010477, HPP92_010623, HPP92_010740, HPP92_010758, HPP92_010854, HPP92_011355, HPP92_011356, HPP92_011632, HPP92_011660, HPP92_011704, HPP92_011933, HPP92_011952, HPP92_012116, HPP92_012126, HPP92_012163, HPP92_012402, HPP92_012660, HPP92_013386, HPP92_013404, HPP92_013763, HPP92_014027, HPP92_014217, HPP92_014242,
HPP92_014342, HPP92_014545, HPP92_014726, HPP92_015006, HPP92_015017, HPP92_015149, HPP92_015655, HPP92_015664, HPP92_015884, HPP92_016174, HPP92_016176, HPP92_016210, HPP92_016237, HPP92_016673, HPP92_016795, HPP92_016975, HPP92_016993, HPP92_017009, HPP92_017148, HPP92_017149, HPP92_017155, HPP92_017156, HPP92_017161, HPP92_017171, HPP92_017201,
HPP92_017233, HPP92_017318, HPP92_017663, HPP92_017695, HPP92_018163, HPP92_018176, HPP92_018452, HPP92_018532, HPP92_019334, HPP92_019374, HPP92_019493, HPP92_019628, HPP92_019860, HPP92_020172, HPP92_020714, HPP92_020717, HPP92_020732, HPP92_021053, HPP92_021279, HPP92_021293, HPP92_021322, HPP92_021544, HPP92_021553, HPP92_021556, HPP92_021998,
HPP92_022041, HPP92_022183, HPP92_022189, HPP92_022191, HPP92_022195, HPP92_022471, HPP92_022475, HPP92_022538, HPP92_022542, HPP92_022671, HPP92_022715, HPP92_023222, HPP92_023530, HPP92_024036, HPP92_024803, HPP92_024814, HPP92_025045, HPP92_025233, HPP92_025462, HPP92_025632, HPP92_025773, HPP92_026204, HPP92_026205, HPP92_026249, HPP92_026475,
HPP92_026503, HPP92_026740, HPP92_026741, HPP92_027285, HPP92_027302, HPP92_027720, HPP92_027955, HPP92_028358, HPP92_028512

Solute transport > porins (15):
HPP92_009491, HPP92_015233, HPP92_007877, HPP92_015234, HPP92_008489, HPP92_004526, HPP92_007668, HPP92_027986, HPP92_026465, HPP92_019677, HPP92_007892, HPP92_009542, HPP92_014206, HPP92_014997, HPP92_004517
